KBase model GCF_000196895.1: genome-scale metabolic model of Halalkalicoccus jeotgali B3

The model has 978 reactions, 966 metabolites and 638 genes. Metabolites by compartment: cytosol 887, extracellular space 79.
The model file names no subsystems; reactions are grouped by the subsystem or pathway that their identifiers have in BiGG, VMH, KEGG or MetaCyc, so a group may be only a fragment of its pathway.

Subsystems (reactions, genes):
- Reactions with no subsystem: 178, 106
- Exchange and demand reactions: 80, 0
- Transport: 42, 46
- Pyrimidine metabolism: 41, 31
- Purine metabolism: 38, 41
- Transport, Inner Membrane: 33, 24
- Glycerophospholipid metabolism: 29, 9
- Porphyrin and chlorophyll metabolism: 25, 15
- Valine, leucine and isoleucine degradation: 19, 26
- Glycolysis / Gluconeogenesis: 19, 30
- Fatty acid elongation: 19, 18
- Phenylalanine, tyrosine and tryptophan biosynthesis: 19, 16
- Glycine, serine and threonine metabolism: 19, 31
- Lipopolysaccharide biosynthesis: 18, 0
- Arginine and proline metabolism: 17, 23
- Ubiquinone and other terpenoid-quinone biosynthesis: 14, 13
- Cysteine and methionine metabolism: 13, 14
- Pentose phosphate pathway: 13, 14
- Folate biosynthesis: 12, 5
- Alanine, aspartate and glutamate metabolism: 12, 18
- Fatty acid biosynthesis: 12, 19
- Glyoxylate and dicarboxylate metabolism: 12, 15
- Pantothenate and CoA biosynthesis: 11, 9
- Histidine metabolism: 11, 14
- Oxidative Phosphorylation: 10, 12
- Terpenoid backbone biosynthesis: 10, 7
- Lipopolysaccharide Biosynthesis / Recycling: 10, 0
- Pyruvate metabolism: 9, 13
- Riboflavin metabolism: 9, 4
- Nicotinate and nicotinamide metabolism: 9, 7
- Inorganic Ion Transport and Metabolism: 8, 18
- Valine, leucine and isoleucine biosynthesis: 8, 8
- Amino sugar and nucleotide sugar metabolism: 8, 10
- Starch and sucrose metabolism: 7, 8
- Citrate cycle (TCA cycle): 7, 6
- Lysine biosynthesis: 7, 3
- Alternate Carbon Metabolism: 6, 5
- Methane metabolism: 6, 4
- Propanoate metabolism: 5, 8
- Fatty Acid Degradation: 5, 23
- One carbon pool by folate: 5, 2
- beta-Alanine metabolism: 5, 14
- Thiamine metabolism: 5, 2
- Peptidoglycan biosynthesis: 5, 1
- Vitamin B6 metabolism: 4, 7
- Nitrogen metabolism: 4, 6
- Glycerolipid metabolism: 4, 14
- Streptomycin biosynthesis: 4, 3
- Galactose metabolism: 4, 9
- Fructose and mannose metabolism: 3, 4
- Carotenoid biosynthesis: 3, 1
- Pentose and glucuronate interconversions: 3, 3
- Phenylalanine metabolism: 3, 6
- Tyrosine metabolism: 3, 4
- Transport, extracellular: 3, 2
- Synthesis and degradation of ketone bodies: 3, 4
- L-lysine biosynthesis V: 3, 3
- Citric Acid Cycle: 3, 4
- Naphthalene degradation: 3, 1
- Cofactor and Prosthetic Group Biosynthesis: 3, 3
- D-Glutamine and D-glutamate metabolism: 3, 0
- Cysteine Metabolism: 2, 4
- glycerol-3-phosphate to cytochrome bo oxidase electron transfer: 2, 2
- Transport, Vacuolar: 2, 1
- Aminobenzoate degradation: 2, 2
- superpathway of chorismate metabolism: 2, 1
- Lysine degradation: 2, 8
- Tryptophan metabolism: 2, 2
- Glutathione metabolism: 2, 3
- adenosylcobalamin biosynthesis II (aerobic): 2, 1
- Butanoate metabolism: 2, 5
- aerobic respiration I (cytochrome c): 2, 5
- long-chain fatty acid activation: 2, 4
- Valine, leucine, and isoleucine metabolism: 2, 4
- Lipid A-core biosynthesis (E. coli K-12): 2, 0
- D-Alanine metabolism: 2, 0
- Caffeine metabolism: 2, 0
- Biosynthesis of siderophore group nonribosomal peptides: 1, 1
- Benzoate degradation: 1, 2
- (aminomethyl)phosphonate degradation: 1, 1
- Methionine Metabolism: 1, 1
- Polycyclic aromatic hydrocarbon degradation: 1, 1
- Purine and Pyrimidine Biosynthesis: 1, 1
- Cyanoamino acid metabolism: 1, 1
- Peptidoglycan Metabolism: 1, 1
- Lipoic acid metabolism: 1, 2
- superoxide radicals degradation: 1, 1
- choline-O-sulfate degradation: 1, 4
- TCA cycle VII (acetate-producers): 1, 1
- Dioxin degradation: 1, 1
- Oxidoreduction of electron transfer metabolites: 1, 13
- rubber biosynthesis: 1, 1
- Lipids: 1, 5
- glycerol degradation V: 1, 2
- heterolactic fermentation: 1, 1
- acetoin degradation: 1, 5
- pyruvate fermentation to hexanol (engineered): 1, 5
- Central Metabolism: 1, 4
- Carbon fixation pathways in prokaryotes: 1, 3
- Channel-type facilitator: 1, 18
- Styrene degradation: 1, 1
- Carbohydrates and related molecules: 1, 1
- trehalose biosynthesis I: 1, 1
- Nucleotide Metabolism: 1, 1
- superpathway of histidine, purine, and pyrimidine biosynthesis: 1, 1
- Transport, Outer Membrane Porin: 1, 1
- Fatty acid activation: 1, 4
- Fatty acid synthesis: 1, 0
- superpathway of phospholipid biosynthesis I (bacteria): 1, 0
- Toluene degradation: 1, 0
- Threonine and Lysine Metabolism: 1, 0
- Fatty Acid Metabolism: 1, 0
- Teichoic acid biosynthesis: 1, 0
- superpathway of (Kdo)2-lipid A biosynthesis: 1, 0
- L-lysine biosynthesis I: 1, 0
- heptadecane biosynthesis: 1, 0
- Carbon fixation in photosynthetic organisms: 1, 0

Biomass reaction GramNegativeBiomass auto biomass: 35.5403 H2O + 40.1102 ATP + 0.00309647 NAD + 0.00309647 NADP + 0.00309647 CoA + 0.00309647 FAD + 0.00309647 Pyridoxal phosphate + 0.00309647 S-Adenosyl-L-methionine + 0.219088 L-Glutamate + 0.00309647 Heme + 0.00309647 Mn2+ + 0.50987 Glycine + 0.00309647 Zn2+ + 0.427934 L-Alanine + 0.135407 GTP + 0.285438 L-Lysine + 0.200831 L-Aspartate + 0.00309647 GSH + 0.00309647 Sulfate + 0.246697 L-Arginine + 0.0841036 CTP + 0.219088 L-Glutamine + 0.179456 L-Serine + 0.00309647 TPP + 0.00309647 Cu2+ + 0.127801 L-Methionine + 0.0908319 UTP + 0.00309647 Ca2+ + 0.0472019 L-Tryptophan + 0.154519 L-Phenylalanine + 0.120677 L-Tyrosine + 0.0761465 L-Cysteine + 0.00309647 Tetrahydrofolate + 0.00309647 Cl- + 0.375389 L-Leucine + 0.012014 dATP + 0.00309647 Putrescine + 0.0792636 L-Histidine + 0.184355 L-Proline + 0.200831 L-Asparagine + 0.00309647 Co2+ + 0.352233 L-Valine + 0.211073 L-Threonine + 0.00309647 Calomide + 0.00309647 10-Formyltetrahydrofolate + 0.00309647 K+ + 0.00309647 Riboflavin + 0.0200233 dGTP + 0.00309647 Mg + 0.00309647 Spermidine + 0.241799 L-Isoleucine + 0.00309647 5-Methyltetrahydrofolate + 0.0200233 dCTP + 0.012014 TTP + 0.00309647 Siroheme + 0.0250106 Bactoprenyl diphosphate + 0.00309647 Fe2+ + 0.00309647 fe3 + 0.00309647 ACP + 0.00309647 2-Demethylmenaquinone 8 + 0.0250106 core oligosaccharide lipid A + 0.00309647 Menaquinone 8 + 0.010648 phosphatidylethanolamine dioctadecanoyl + 0.010648 Phosphatidylglycerol dioctadecanoyl + 0.00309647 Ubiquinone-8 + 0.0250106 Peptidoglycan polymer (n subunits) + 0.010648 Diisoheptadecanoylphosphatidylethanolamine + 0.010648 Dianteisoheptadecanoylphosphatidylethanolamine + 0.010648 Diisoheptadecanoylphosphatidylglycerol + 0.010648 Dianteisoheptadecanoylphosphatidylglycerol + 0.010648 Stearoylcardiolipin (B. subtilis) + 0.010648 Isoheptadecanoylcardiolipin (B. subtilis) + 0.010648 Anteisoheptadecanoylcardiolipin (B. subtilis) + Protein biosynthesis + DNA replication + RNA transcription => 40 ADP + 39.9969 Phosphate + 0.484592 PPi + 40 H+ + 0.00309647 Dimethylbenzimidazole + 0.00309647 Cobinamide + Biomass + 0.00309647 apo-ACP + 0.0250106 Peptidoglycan polymer (n-1 subunits)